Organism: Moschus moschiferus. Proteins placed by automatic annotation (unreviewed entries).

Member: sulfite oxidase (EC 1.8.3.1). Genes: SUOX (A0A8C6DNN7)
  sulfite + O2 + H2O = sulfate + H2O2 [RHEA:24600]

Pathway: sulfur metabolism (energy metabolism) in Moschus moschiferus.
